# Glutathione metabolism - Nitrobacter winogradskyi
KEGG pathway nwi00480
Organism: Nitrobacter winogradskyi (Prokaryotes > Bacteria > Alphaproteobacteria > Nitrobacter)
Projected from a reference pathway through KEGG orthologs, so not all of it need apply to this organism.
Only part of this genome's gene assignments is listed here.
Class: Metabolism > Metabolism of other amino acids

[Glutathione biosynthesis, glutamate => glutathione (module M00118, complete in this genome)]
1. L-Glutamate => gamma-L-Glutamyl-L-cysteine. ATP + L-Glutamate + L-Cysteine <=> ADP + Orthophosphate + gamma-L-Glutamyl-L-cysteine (R00894, EC 6.3.2.2). Catalysed by glutamate---cysteine ligase: Nwi_0182.
2. gamma-L-Glutamyl-L-cysteine => Glutathione. ATP + gamma-L-Glutamyl-L-cysteine + Glycine <=> ADP + Orthophosphate + Glutathione (R00497, EC 6.3.2.3). Catalysed by glutathione synthase: Nwi_0117.

[Further reactions]
- 5-Oxoproline => L-Glutamate. ATP + 5-Oxoproline + 2 H2O <=> ADP + Orthophosphate + L-Glutamate (R00251, EC 3.5.2.9). Catalysed by 5-oxoprolinase (ATP-hydrolysing) subunit A: Nwi_1503.
- NADPH + Glutathione disulfide => NADP+ + Glutathione. 2 Glutathione + NADP+ <=> Glutathione disulfide + NADPH + H+ (R00115, EC 1.8.1.7). Catalysed by glutathione reductase (NADPH): Nwi_1223.
- Glutathione => Glutathione disulfide. Hydrogen peroxide + 2 Glutathione <=> Glutathione disulfide + 2 H2O (R00274, EC 1.11.1.9). Catalysed by glutathione peroxidase: Nwi_2639.
- Glutathione => Cys-Gly + L-Glutamate. Glutathione + H2O <=> Cys-Gly + L-Glutamate (R00494, EC 3.4.19.13). Catalysed by gamma-glutamyltranspeptidase / glutathione hydrolase: Nwi_0161.
- Cys-Gly => Glycine + L-Cysteine. Cys-Gly + H2O <=> L-Cysteine + Glycine (R00899, EC 3.4.11.1). Catalysed by leucyl aminopeptidase: Nwi_0294, Nwi_1676.
- Glutathione + L-Amino acid => (5-L-Glutamyl)-L-amino acid + Cys-Gly. Glutathione + L-Amino acid <=> Cys-Gly + (5-L-Glutamyl)-L-amino acid (R01262, EC 2.3.2.2). Catalysed by gamma-glutamyltranspeptidase / glutathione hydrolase: Nwi_0161.
- RX + Glutathione => R-S-Glutathione. RX + Glutathione <=> Halide + R-S-Glutathione (R03522, EC 2.5.1.18). Catalysed by glutathione S-transferase: Nwi_0031, Nwi_0164, Nwi_0721, Nwi_1706, Nwi_2981.
- R-S-Glutathione => R-S-Cysteinylglycine + L-Glutamate. R-S-Glutathione + H2O <=> R-S-Cysteinylglycine + L-Glutamate (R03916, EC 2.3.2.2). Catalysed by gamma-glutamyltranspeptidase / glutathione hydrolase: Nwi_0161.
- R-S-Cysteinylglycine => S-Substituted L-cysteine + Glycine. R-S-Cysteinylglycine + H2O <=> S-Substituted L-cysteine + Glycine (R04951, EC 3.4.11.1). Catalysed by leucyl aminopeptidase: Nwi_0294, Nwi_1676.
- Glutathione <=> Cys-Gly + 5-Oxoproline (R11861, EC 4.3.2.7). Catalysed by glutathione-specific gamma-glutamylcyclotransferase: Nwi_0580.
- Glutathione => Glutathione disulfide. 2 Glutathione + ROOH <=> Glutathione disulfide + H2O + ROH (R12578, EC 1.11.1.27). Catalysed by glutaredoxin/glutathione-dependent peroxiredoxin: Nwi_2686.
- NADP+ => NADPH. Isocitrate + NADP+ <=> 2-Oxoglutarate + CO2 + NADPH + H+ (R00267, EC 1.1.1.42). Catalysed by isocitrate dehydrogenase: Nwi_1294.
- NADP+ => NADPH. 6-Phospho-D-gluconate + NADP+ <=> D-Ribulose 5-phosphate + CO2 + NADPH + H+ (R01528, EC 1.1.1.44). Catalysed by 6-phosphogluconate dehydrogenase: Nwi_2642.
- NADP+ => NADPH. beta-D-Glucose 6-phosphate + NADP+ <=> D-Glucono-1,5-lactone 6-phosphate + NADPH + H+ (R02736, EC 1.1.1.363, 1.1.1.49). Catalysed by glucose-6-phosphate 1-dehydrogenase: Nwi_2643.
- L-Ornithine => Putrescine. L-Ornithine <=> Putrescine + CO2 (R00670, EC 4.1.1.17). Catalysed by ornithine decarboxylase: Nwi_0924.

[Modules complete in this genome]
- Glutathione biosynthesis, glutamate => glutathione (M00118)
